[NiFe] hydrogenase maturation in Sulfuritortus calidifontis

Class: Protein modification. Proteins placed by automatic annotation (unreviewed entries).

Member. Genes: EDC61_103196 (A0A4R3JXB2)
  C-terminal L-cysteinyl-[HypE protein] + carbamoyl phosphate + ATP + H2O = C-terminal S-carboxamide-L-cysteinyl-[HypE protein] + AMP + phosphate + diphosphate + H(+) [RHEA:55636]
